# Signaling pathways regulating pluripotency of stem cells - Odocoileus virginianus (white-tailed deer)
KEGG pathway ovr04550
Organism: Odocoileus virginianus (white-tailed deer) (Eukaryotes > Animals > Mammals > Artiodactyla)
The steps and any description are KEGG's general ones. This genome's genes are matched to them by orthology.
Class: Cellular Processes > Cellular community - eukaryotes

Interactions and regulation (reference wiring, genes placed by orthology):
  Key: -> activation, -| inhibition, => induced expression, =| repressed expression, --- binding, -+- dissociation, ..> indirect effect, -/- lost interaction, ... state change.
  LIF -> LIFR/IL6ST
  LIFR/IL6ST -> JAK1/JAK2/JAK3; GRB2; PIK3CA group (PIK3CA, PIK3CD, PIK3R3, PIK3R2, PIK3R1)
  PIK3CA group -> AKT1/AKT3/AKT2 (indirect effect)
  GRB2 -> MAP2K1/MAP2K2 (indirect effect)
  MAP2K1/MAP2K2 -> MAPK3/MAPK1/110134021 [ERK] (phosphorylation)
  MAPK3/MAPK1/110134021 [ERK] -| TBX3
  TBX3 => NANOG/110134406 [NANOG]
  NANOG/110134406 [NANOG] => POU5F1
  POU5F1 => SOX2
  SOX2 => NANOG/110134406 [NANOG]
  JAK1/JAK2/JAK3 -> STAT3
  STAT3 => KLF4; MYC
  KLF4 => SOX2
  INHBA group (INHBA, INHBB, INHBC, INHBE) -> ACVR1B group (ACVR1B, ACVR1C, ACVR2A, ACVR2B)
  ACVR1B group -> SMAD2/SMAD3
  NODAL -> ACVR1B group
  BMP4 -> BMPR1A/BMPR1B
  BMPR1A/BMPR1B -> SMAD1/SMAD5/SMAD9
  BMPR1A/BMPR1B -| MAPK3/MAPK1/110134021 [ERK]; MAPK14 group (MAPK14, MAPK13, MAPK11, MAPK12) (indirect effect)
  SMAD1/SMAD5/SMAD9 => ID1 group (ID1, ID2, ID3, ID4)
  SMAD1/SMAD5/SMAD9 --- SMAD4
  WNT1 group (WNT1, WNT2B, WNT2, WNT4, WNT5A, WNT5B, WNT6, WNT7A, WNT7B, WNT9B, WNT9A, WNT10B, WNT10A, WNT11, WNT16) -> FZD2 group (FZD2, FZD3, FZD4, FZD5, FZD8, FZD6, FZD1, FZD9, FZD10)
  FZD2 group -> DVL1/DVL3/DVL2
  DVL1/DVL3/DVL2 -| GSK3B
  GSK3B -| CTNNB1 (phosphorylation)
  CTNNB1 -| TCF3
  TCF3 =| ESRRB
  the complex of APC2/APC + AXIN1/AXIN2 + CTNNB1 -> TCF7
  SMAD2/SMAD3 --- SMAD4
  FGF2 -> FGFR1 group (FGFR1, FGFR2, FGFR3, FGFR4)
  FGFR1 group -> HRAS/KRAS/NRAS; PIK3CA group
  HRAS/KRAS/NRAS -> RAF1
  RAF1 -> MAP2K1/MAP2K2 (phosphorylation)
  IGF1 -> IGF1R
  IGF1R -> PIK3CA group
  WNT1 group -> FZD2 group
  GSK3B -| MYC (phosphorylation)

Genes:
  WNT2B (110123523): wingless-type MMTV integration site family, member 2 [K00182]
  WNT2 (110141042): wingless-type MMTV integration site family, member 2 [K00182]
  WNT4 (110125510): wingless-type MMTV integration site family, member 4 [K00408]
  WNT5A (110134042): wingless-type MMTV integration site family, member 5 [K00444]
  WNT5B (110142011): wingless-type MMTV integration site family, member 5 [K00444]
  WNT6 (110144717): wingless-type MMTV integration site family, member 6 [K00445]
  WNT7A (110124174): wingless-type MMTV integration site family, member 7 [K00572]
  WNT7B (110142820): wingless-type MMTV integration site family, member 7 [K00572]
  PIK3CA (110128409): phosphatidylinositol-4,5-bisphosphate 3-kinase catalytic subunit alpha/beta/delta [K00922; EC 2.7.1.153]
  PIK3CD (110133401): phosphatidylinositol-4,5-bisphosphate 3-kinase catalytic subunit alpha/beta/delta [K00922; EC 2.7.1.153]
  WNT9B (110124801): wingless-type MMTV integration site family, member 9 [K01064]
  WNT9A (110140801): wingless-type MMTV integration site family, member 9 [K01064]
  WNT10B (110133191): wingless-type MMTV integration site family, member 10 [K01357]
  WNT10A (110144716): wingless-type MMTV integration site family, member 10 [K01357]
  WNT11 (110136033): wingless-type MMTV integration site family, member 11 [K01384]
  WNT16 (110143160): wingless-type MMTV integration site family, member 16 [K01558]
  APC2 (110122745): adenomatosis polyposis coli protein [K02085]
  APC (110136282): adenomatosis polyposis coli protein [K02085]
  CTNNB1 (110144888): catenin beta 1 [K02105]
  AXIN1 (110141322): axin 1 [K02157]
  FZD2 (110135726): frizzled 2 [K02235]
  FZD3 (110127585): frizzled 3 [K02329]
  DVL1 (110124934): segment polarity protein dishevelled [K02353]
  DVL3 (110128895): segment polarity protein dishevelled [K02353]
  DVL2 (110150191): segment polarity protein dishevelled [K02353]
  FZD4 (110149977): (RefSeq) frizzled-4 [K02354]
  FZD5 (110137365): frizzled 5/8 [K02375]
  FZD8 (110149261): frizzled 5/8 [K02375]
  FZD6 (110125180): frizzled 6 [K02376]
  FZD1 (110151455): frizzled 1/7 [K02432]
  TCF7 (110146932): transcription factor 7 [K02620]
  PIK3R3 (110127085): phosphoinositide-3-kinase regulatory subunit alpha/beta/delta [K02649]
  PIK3R2 (110131686): phosphoinositide-3-kinase regulatory subunit alpha/beta/delta [K02649]
  PIK3R1 (110151992): phosphoinositide-3-kinase regulatory subunit alpha/beta/delta [K02649]
  HRAS (110149624): GTPase HRas [K02833]
  FZD9 (110139185): (RefSeq) frizzled-9 [K02842]
  FZD10 (110148953): (RefSeq) frizzled-10 [K02842]
  GSK3B (110142510): glycogen synthase kinase 3 beta [K03083; EC 2.7.11.26]
  WNT1 (110133189): wingless-type MMTV integration site family, member 1 [K03209]
  FGFR1 (110126587): (RefSeq) fibroblast growth factor receptor 1 isoform X1 [K04362; EC 2.7.10.1]
  GRB2 (110132416): growth factor receptor-bound protein 2 [K04364]
  RAF1 (110124147): RAF proto-oncogene serine/threonine-protein kinase [K04366; EC 2.7.11.1]
  MAP2K1 (110126920): mitogen-activated protein kinase kinase 1 [K04368; EC 2.7.12.2]
  MAP2K2 (110138343): mitogen-activated protein kinase kinase 2 [K04369; EC 2.7.12.2]
  MAPK3 (110131754): mitogen-activated protein kinase 1/3 [K04371; EC 2.7.11.24]
  110134021: mitogen-activated protein kinase 1/3 [K04371; EC 2.7.11.24]
  MAPK1 (110147721): mitogen-activated protein kinase 1/3 [K04371; EC 2.7.11.24]
  MYC (110125902): Myc proto-oncogene protein [K04377]
  AXIN2 (110126169): axin 2 [K04385]
  MAPK14 (110126246): p38 MAP kinase [K04441; EC 2.7.11.24]
  MAPK13 (110126266): p38 MAP kinase [K04441; EC 2.7.11.24]
  MAPK11 (110130173): p38 MAP kinase [K04441; EC 2.7.11.24]
  MAPK12 (110130210): p38 MAP kinase [K04441; EC 2.7.11.24]
  JAK2 (110146883): Janus kinase 2 [K04447; EC 2.7.10.2]
  AKT1 (110139687): RAC serine/threonine-protein kinase [K04456; EC 2.7.11.1]
  AKT3 (110144907): RAC serine/threonine-protein kinase [K04456; EC 2.7.11.1]
  AKT2 (110150104): RAC serine/threonine-protein kinase [K04456; EC 2.7.11.1]
  SMAD2 (110140221): mothers against decapentaplegic homolog 2 [K04500]
  SMAD4 (110122209): mothers against decapentaplegic homolog 4 [K04501]
  BMP4 (110133919): bone morphogenetic protein 4 [K04662]
  NODAL (110127307): nodal [K04666]
  INHBA (110148300): inhibin beta A chain [K04667]
  ACVR2A (110129028): activin receptor type-2A [K04670; EC 2.7.11.30]
  BMPR1A (110151640): (RefSeq) bone morphogenetic protein receptor type-1A [K04673; EC 2.7.11.30]
  SMAD1 (110148613): mothers against decapentaplegic homolog 1 [K04676]
  ID1 (110152280): DNA-binding protein inhibitor ID1 [K04680]
  STAT3 (110133809): signal transducer and activator of transcription 3 [K04692]
  LIFR (110122000): (RefSeq) leukemia inhibitory factor receptor [K05058]
  IL6ST (110144269): (RefSeq) interleukin-6 receptor subunit beta isoform X1 [K05060]
  IGF1R (110148753): (RefSeq) insulin-like growth factor 1 receptor [K05087; EC 2.7.10.1]
  FGFR2 (110148735): (RefSeq) fibroblast growth factor receptor 2 isoform X4 [K05093; EC 2.7.10.1]
  FGFR3 (110151549): (RefSeq) fibroblast growth factor receptor 3 isoform X1 [K05094; EC 2.7.10.1]
  FGFR4 (110125120): (RefSeq) fibroblast growth factor receptor 4 [K05095; EC 2.7.10.1]
  LIF (110146318): leukemia inhibitory factor [K05419]
  IGF1 (110129456): insulin-like growth factor 1 [K05459]
  KRAS (110147304): GTPase KRas [K07827]
  NRAS (110126290): GTPase NRas [K07828]
  ONECUT1 (110137057): one cut domain, family member 1 (hepatocyte nuclear factor 6) [K08026]
  PAX6 (110142635): paired box protein 6 [K08031]
  ESRRB (110136537): estrogen-related receptor beta [K08553]
  TCF3 (110122568): transcription factor E2-alpha [K09063]
  HAND1 (110145436): heart-and neural crest derivatives-expressed protein 1 [K09071]
  NEUROG1 (110148360): neurogenin 1 [K09081]
  110125035: RE1-silencing transcription factor [K09222]
  REST (110135564): RE1-silencing transcription factor [K09222]
  HOXB1 (110123052): homeobox protein HoxA/B/D1 [K09301]
  HOXA1 (110129380): homeobox protein HoxA/B/D1 [K09301]
  HOXD1 (110132683): homeobox protein HoxA/B/D1 [K09301]
  OTX1 (110124468): homeobox protein OTX1 [K09326]
  HESX1 (110134948): homeobox protein expressed in ES cells 1 [K09354]
  POU5F1 (110122162): POU domain transcription factor, class 5 [K09367]
  ISL1 (110127884): insulin gene enhancer protein ISL-1 [K09370]
  ZFHX3 (110134210): zinc finger homeobox protein 3 [K09378]
  110134406: homeobox protein Nanog [K10164]
  NANOG (110140340): homeobox protein Nanog [K10164]
  TBX3 (110135519): T-box protein 3 [K10177]
  RIF1 (110148989): telomere-associated protein RIF1 [K11138]
  JAK1 (110127507): Janus kinase 1 [K11217; EC 2.7.10.2]
  JAK3 (110140392): Janus kinase 3 [K11218; EC 2.7.10.2]
  KAT6A (110126530): histone acetyltransferase MYST3 [K11305; EC 2.3.1.48]
  SETDB1 (110149652): [histone H3]-N6,N6-dimethyl-lysine9 N-methyltransferase [K11421; EC 2.1.1.366]
  BMI1 (110121872): polycomb group RING finger protein 4 [K11459]
  PCGF6 (110141353): polycomb group RING finger protein 6 [K11470]
  JARID2 (110126376): protein Jumonji [K11478]
  PCGF3 (110142257): polycomb group RING finger protein 3 [K11488]
  PCGF5 (110126501): polycomb group RING finger protein 5 [K11489]
  ACVR1B (110131791): activin receptor type-1B [K13567; EC 2.7.11.30]
  ACVR1C (110141504): activin receptor type-1C [K13568; EC 2.7.11.30]
  BMPR1B (110137513): (RefSeq) bone morphogenetic protein receptor type-1B isoform X1 [K13578; EC 2.7.11.30]
  ACVR2B (110139832): activin receptor type-2B [K13596; EC 2.7.11.30]
  SMARCAD1 (110147753): SWI/SNF-related matrix-associated actin-dependent regulator of chromatin subfamily A containing DEAD/H box 1 [K14439; EC 5.6.2.-]
  MEIS1 (110134004): homeobox protein Meis1 [K15613]
  SMAD5 (110126073): mothers against decapentaplegic homolog 5 [K16790]
  SMAD9 (110136220): mothers against decapentaplegic homolog 9 [K16791]
  SOX2 (110121526): transcription factor SOX2 (SOX group B) [K16796]
  ID2 (110149573): DNA-binding protein inhibitor ID2 [K17693]
  ID3 (110125518): DNA-binding protein inhibitor ID3 [K17694]
  ID4 (110126277): DNA-binding protein inhibitor ID4 [K17695]
  KLF4 (110150728): krueppel-like factor 4 [K17846]
  MYF5 (110124659): myogenic factor 5 [K18484]
  ZIC3 (110139950): zinc finger protein ZIC 3 [K18487]
  DLX5 (110122367): homeobox protein DLX5 [K18489]
  ESX1 (110133712): homeobox protein ESX1 [K18491]
  110148020: homeobox protein ESX1 [K18491]
  LHX5 (110133731): LIM homeobox protein 5 [K18493]
  FGF2 (110150828): fibroblast growth factor 2 [K18497]
  SKIL (110145805): Ski-like protein [K18499]
  INHBB (139038087): inhibin beta B chain [K22687]
  INHBC (110127967): inhibin beta C chain [K22688]
  INHBE (110127964): inhibin beta E chain [K22689]
  SMAD3 (110144661): mothers against decapentaplegic homolog 3 [K23605]
